L-histidine biosynthesis in Malonomonas rubra DSM 5091

Class: Amino-acid biosynthesis. Proteins placed by automatic annotation (unreviewed entries).

Sub-pathway: L-histidine from 5-phospho-alpha-D-ribose 1-diphosphate
Step 1 of 9: ATP phosphoribosyltransferase (EC 2.4.2.17). Genes: SAMN02745165_00911 (A0A1M6E2T4), hisG (SAMN02745165_01213, A0A1M6FAU0)
  1-(5-phospho-beta-D-ribosyl)-ATP + diphosphate = 5-phospho-alpha-D-ribose 1-diphosphate + ATP [RHEA:18473]
Step 2 of 9: phosphoribosyl-ATP diphosphatase (EC 3.6.1.31). Genes: hisE (SAMN02745165_01207, A0A1M6FA75)
  1-(5-phospho-beta-D-ribosyl)-ATP + H2O = 1-(5-phospho-beta-D-ribosyl)-5'-AMP + diphosphate + H(+) [RHEA:22828]
Step 3 of 9: phosphoribosyl-AMP cyclohydrolase (EC 3.5.4.19); phosphoribosyl-ATP diphosphatase (EC 3.6.1.31). Genes: SAMN02745165_00910 (A0A1M6E2A8)
  1-(5-phospho-beta-D-ribosyl)-5'-AMP + H2O = 1-(5-phospho-beta-D-ribosyl)-5-[(5-phospho-beta-D-ribosylamino)methylideneamino]imidazole-4-carboxamide [RHEA:20049]
  1-(5-phospho-beta-D-ribosyl)-ATP + H2O = 1-(5-phospho-beta-D-ribosyl)-5'-AMP + diphosphate + H(+) [RHEA:22828]
Step 4 of 9: 1-(5-phosphoribosyl)-5-[(5-phosphoribosylamino)methylideneamino]imidazole-4-carboxamide isomerase (EC 5.3.1.16). Genes: hisA (SAMN02745165_01209, A0A1M6FA48)
  1-(5-phospho-beta-D-ribosyl)-5-[(5-phospho-beta-D-ribosylamino)methylideneamino]imidazole-4-carboxamide = 5-[(5-phospho-1-deoxy-D-ribulos-1-ylimino)methylamino]-1-(5-phospho-beta-D-ribosyl)imidazole-4-carboxamide [RHEA:15469]
Step 5 of 9: imidazole glycerol-phosphate synthase (EC 4.3.2.10). Genes: hisF (SAMN02745165_01208, A0A1M6FA36)
  5-[(5-phospho-1-deoxy-D-ribulos-1-ylimino)methylamino]-1-(5-phospho-beta-D-ribosyl)imidazole-4-carboxamide + L-glutamine = D-erythro-1-(imidazol-4-yl)glycerol 3-phosphate + 5-amino-1-(5-phospho-beta-D-ribosyl)imidazole-4-carboxamide + L-glutamate + H(+) [RHEA:24793]
Step 5 of 9: imidazole glycerol-phosphate synthase (EC 4.3.2.10); glutaminase (EC 3.5.1.2). Genes: hisH (SAMN02745165_01210, A0A1M6FAH9)
  5-[(5-phospho-1-deoxy-D-ribulos-1-ylimino)methylamino]-1-(5-phospho-beta-D-ribosyl)imidazole-4-carboxamide + L-glutamine = D-erythro-1-(imidazol-4-yl)glycerol 3-phosphate + 5-amino-1-(5-phospho-beta-D-ribosyl)imidazole-4-carboxamide + L-glutamate + H(+) [RHEA:24793]
  L-glutamine + H2O = L-glutamate + NH4(+) [RHEA:15889]
Step 6 of 9: imidazoleglycerol-phosphate dehydratase (EC 4.2.1.19). Genes: hisB (SAMN02745165_01211, A0A1M6FAL3)
  D-erythro-1-(imidazol-4-yl)glycerol 3-phosphate = 3-(imidazol-4-yl)-2-oxopropyl phosphate + H2O [RHEA:11040]
Step 7 of 9: histidinol-phosphate transaminase (EC 2.6.1.9). Genes: hisC (SAMN02745165_01870, A0A1M6HKS9)
  L-histidinol phosphate + 2-oxoglutarate = 3-(imidazol-4-yl)-2-oxopropyl phosphate + L-glutamate [RHEA:23744]
Step 9 of 9: histidinol dehydrogenase (EC 1.1.1.23). Genes: hisD (SAMN02745165_01212, A0A1M6FAU4)
  L-histidinol + 2 NAD(+) + H2O = L-histidine + 2 NADH + 3 H(+) [RHEA:20641]

Not placed at a step:
Other members. Genes: hisZ (SAMN02745165_02040, A0A1M6I708)
